A KEGG organism pathway
Organism: Streptomyces longhuiensis (Prokaryotes > Bacteria > Actinomycetota > Streptomyces)
Derived from the reference map by orthology, which does not show that the pathway is active here.

## Reaction sequence 1 (genes listed for only part of it)
Step 1: Sulfur-carrier protein => Adenylyl-[sulfur-carrier protein]. Reaction R07459. No gene is listed for this step.
Step 2: Adenylyl-[sulfur-carrier protein] => Thiocarboxy-[sulfur-carrier protein]. Reaction R07461. No gene is listed for this step.
Step 3: New starting compound: Glycine => Iminoglycine. Glycine + Oxygen <=> Iminoglycine + Hydrogen peroxide (R07463, EC 1.4.3.19). Catalysed by glycine oxidase: thiO (LGI35_14460).
Step 4: 1-Deoxy-D-xylulose 5-phosphate + Iminoglycine + Thiocarboxy-[sulfur-carrier protein] => 2-[(2R,5Z)-2-Carboxy-4-methylthiazol-5(2H)-ylidene]ethyl phosphate. 1-Deoxy-D-xylulose 5-phosphate + Iminoglycine + Thiocarboxy-[sulfur-carrier protein] <=> 2-[(2R,5Z)-2-Carboxy-4-methylthiazol-5(2H)-ylidene]ethyl phosphate + Sulfur-carrier protein + 2 H2O (R10247, EC 2.8.1.10). Catalysed by thiazole synthase: LGI35_14470.
Step 5: 2-[(2R,5Z)-2-Carboxy-4-methylthiazol-5(2H)-ylidene]ethyl phosphate => 2-(2-Carboxy-4-methylthiazol-5-yl)ethyl phosphate. Reaction R09977. No gene is listed for this step.
Step 6: New starting compound: Aminoimidazole ribotide => 4-Amino-2-methyl-5-(phosphooxymethyl)pyrimidine. Aminoimidazole ribotide + S-Adenosyl-L-methionine <=> 4-Amino-2-methyl-5-(phosphooxymethyl)pyrimidine + 5'-Deoxyadenosine + L-Methionine + Formate + CO (R03472, EC 4.1.99.17). Catalysed by phosphomethylpyrimidine synthase: thiC (LGI35_22985).
Step 7: 4-Amino-2-methyl-5-(phosphooxymethyl)pyrimidine => 4-Amino-5-hydroxymethyl-2-methylpyrimidine diphosphate. ATP + 4-Amino-2-methyl-5-(phosphooxymethyl)pyrimidine <=> ADP + 4-Amino-5-hydroxymethyl-2-methylpyrimidine diphosphate (R04509, EC 2.7.4.7). Catalysed by hydroxymethylpyrimidine/phosphomethylpyrimidine kinase: thiD (LGI35_39695).
Step 8: 4-Amino-5-hydroxymethyl-2-methylpyrimidine diphosphate + 2-(2-Carboxy-4-methylthiazol-5-yl)ethyl phosphate => Thiamin monophosphate. 4-Amino-5-hydroxymethyl-2-methylpyrimidine diphosphate + 2-(2-Carboxy-4-methylthiazol-5-yl)ethyl phosphate <=> Thiamin monophosphate + Diphosphate + CO2 (R10712, EC 2.5.1.3). Catalysed by thiamine-phosphate pyrophosphorylase: thiE (LGI35_14440).
Step 9: Thiamin monophosphate => Thiamin diphosphate. ATP + Thiamin monophosphate <=> ADP + Thiamin diphosphate (R00617, EC 2.7.4.16). Catalysed by thiamine-monophosphate kinase: LGI35_30555.

## Reaction sequence 2 (genes listed for only part of it)
Step 1: 5-(2-Hydroxyethyl)-4-methylthiazole => 4-Methyl-5-(2-phosphooxyethyl)thiazole. Reaction R04448. No gene is listed for this step.
Step 2: New starting compound: 4-Amino-5-hydroxymethyl-2-methylpyrimidine => 4-Amino-2-methyl-5-(phosphooxymethyl)pyrimidine. ATP + 4-Amino-5-hydroxymethyl-2-methylpyrimidine <=> ADP + 4-Amino-2-methyl-5-(phosphooxymethyl)pyrimidine (R03471, EC 2.7.1.49). Catalysed by hydroxymethylpyrimidine/phosphomethylpyrimidine kinase: thiD.
Step 3: 4-Amino-2-methyl-5-(phosphooxymethyl)pyrimidine => 4-Amino-5-hydroxymethyl-2-methylpyrimidine diphosphate. Reaction R04509 (thiD), as in step 7 of reaction sequence 1.
Step 4: 4-Amino-5-hydroxymethyl-2-methylpyrimidine diphosphate + 4-Methyl-5-(2-phosphooxyethyl)thiazole => Thiamin monophosphate. 4-Amino-5-hydroxymethyl-2-methylpyrimidine diphosphate + 4-Methyl-5-(2-phosphooxyethyl)thiazole <=> Diphosphate + Thiamin monophosphate (R03223, EC 2.5.1.3). Catalysed by thiamine-phosphate pyrophosphorylase: thiE.

## Further reactions
- Thiamin monophosphate => Thiamine. Thiamin monophosphate + H2O <=> Thiamine + Orthophosphate (R02135, EC 3.1.3.100). Catalysed by ribosome biogenesis GTPase / thiamine phosphate phosphatase: rsgA (LGI35_28820), rsgA (LGI35_33580).
- Thiamin diphosphate => Thiamin monophosphate. Thiamin diphosphate + H2O <=> Thiamin monophosphate + Orthophosphate (R00615, EC 3.6.1.-). Catalysed by ribosome biogenesis GTPase / thiamine phosphate phosphatase: rsgA.
- Thiamin diphosphate => Thiamin triphosphate. Thiamin diphosphate + ADP <=> Thiamin triphosphate + AMP (R11319, EC 2.7.4.3). Catalysed by adenylate kinase: LGI35_26515.
- D-Glyceraldehyde 3-phosphate + Pyruvate => 1-Deoxy-D-xylulose 5-phosphate. Pyruvate + D-Glyceraldehyde 3-phosphate <=> 1-Deoxy-D-xylulose 5-phosphate + CO2 (R05636, EC 2.2.1.7). Catalysed by 1-deoxy-D-xylulose-5-phosphate synthase: dxs (LGI35_32820), dxs (LGI35_35530).
- [Enzyme]-cysteine + L-Cysteine => [Enzyme]-S-sulfanylcysteine. [Enzyme]-cysteine + L-Cysteine <=> [Enzyme]-S-sulfanylcysteine + L-Alanine (R07460, EC 2.8.1.7). Catalysed by cysteine desulfurase: LGI35_14690, LGI35_30070.

The pathway described above: Thiamine metabolism - Streptomyces longhuiensis
KEGG pathway slon00730
Class: Metabolism > Metabolism of cofactors and vitamins
